Acetyl-CoA biosynthesis in Rhizobacter gummiphilus

Class: Metabolic intermediate biosynthesis. Proteins placed by automatic annotation (unreviewed entries).

Sub-pathway: acetyl-CoA from acetate
Step 1 of 2: acetate kinase (EC 2.7.2.1). Genes: ackA (A4W93_10185, A0A1W6L7S8), ackA (A4W93_02440, A0A1W6LHD3)
  acetate + ATP = acetyl phosphate + ADP [RHEA:11352]
